A KEGG organism pathway
Organism: Polynucleobacter asymbioticus (Prokaryotes > Bacteria > Betaproteobacteria > Polynucleobacter)
Projected from a reference pathway through KEGG orthologs, so not all of it need apply to this organism.

Reactions
- (2R)-3-Sulfolactate <=> 3-Sulfopyruvate. (2R)-3-Sulfolactate + NAD+ <=> 3-Sulfopyruvate + NADH + H+ (R07136, EC 1.1.1.37). Catalysed by malate dehydrogenase: Pnuc_0756.

Name of this pathway: Sulfoquinovose metabolism - Polynucleobacter asymbioticus
KEGG pathway pnu00566
